Lysine biosynthesis - Bacteroides salyersiae
KEGG pathway bsal00300
Organism: Bacteroides salyersiae (Prokaryotes > Bacteria > Bacteroidota > Bacteroides)
Derived from the reference map by orthology, which does not show that the pathway is active here.
Only part of this genome's gene assignments is listed here.
Class: Metabolism > Amino acid metabolism

Lysine biosynthesis, DAP aminotransferase pathway, aspartate => lysine (module M00527, complete in this genome):
1) L-Aspartate => 4-Phospho-L-aspartate. ATP + L-Aspartate <=> ADP + 4-Phospho-L-aspartate (R00480, EC 2.7.2.4). Catalysed by aspartate kinase: K6V25_06905, K6V25_17630; bifunctional aspartokinase / homoserine dehydrogenase 1: thrA (K6V25_07180).
2) 4-Phospho-L-aspartate => L-Aspartate 4-semialdehyde. L-Aspartate 4-semialdehyde + Orthophosphate + NADP+ <=> 4-Phospho-L-aspartate + NADPH + H+ (R02291, EC 1.2.1.11). Catalysed by aspartate-semialdehyde dehydrogenase: K6V25_06090.
3) L-Aspartate 4-semialdehyde => (2S,4S)-4-Hydroxy-2,3,4,5-tetrahydrodipicolinate. L-Aspartate 4-semialdehyde + Pyruvate <=> (2S,4S)-4-Hydroxy-2,3,4,5-tetrahydrodipicolinate + H2O (R10147, EC 4.3.3.7). Catalysed by 4-hydroxy-tetrahydrodipicolinate synthase: dapA (K6V25_15605).
4) (2S,4S)-4-Hydroxy-2,3,4,5-tetrahydrodipicolinate => 2,3,4,5-Tetrahydrodipicolinate. 2,3,4,5-Tetrahydrodipicolinate + NAD+ + H2O <=> (2S,4S)-4-Hydroxy-2,3,4,5-tetrahydrodipicolinate + NADH + H+ (R04198, EC 1.17.1.8). Catalysed by 4-hydroxy-tetrahydrodipicolinate reductase: dapB (K6V25_04730). Alternatively: 2,3,4,5-Tetrahydrodipicolinate + NADP+ + H2O <=> (2S,4S)-4-Hydroxy-2,3,4,5-tetrahydrodipicolinate + NADPH + H+ (R04199, EC 1.17.1.8). Catalysed by 4-hydroxy-tetrahydrodipicolinate reductase: dapB.
5) 2,3,4,5-Tetrahydrodipicolinate <=> LL-2,6-Diaminoheptanedioate. LL-2,6-Diaminoheptanedioate + 2-Oxoglutarate <=> 2,3,4,5-Tetrahydrodipicolinate + L-Glutamate + H2O (R07613, EC 2.6.1.83). Catalysed by LL-diaminopimelate aminotransferase: K6V25_00510, K6V25_12785.
6) LL-2,6-Diaminoheptanedioate <=> meso-2,6-Diaminoheptanedioate (R02735, EC 5.1.1.7). Catalysed by diaminopimelate epimerase: dapF (K6V25_12790).
7) meso-2,6-Diaminoheptanedioate => L-Lysine. meso-2,6-Diaminoheptanedioate <=> L-Lysine + CO2 (R00451, EC 4.1.1.20). Catalysed by diaminopimelate decarboxylase: lysA (K6V25_17625).

Further reactions:
* N-Succinyl-2-L-amino-6-oxoheptanedioate <=> N-Succinyl-LL-2,6-diaminoheptanedioate. N-Succinyl-LL-2,6-diaminoheptanedioate + 2-Oxoglutarate <=> N-Succinyl-2-L-amino-6-oxoheptanedioate + L-Glutamate (R04475, EC 2.6.1.17). Catalysed by acetylornithine/N-succinyldiaminopimelate aminotransferase: K6V25_06475.
* L-2-Amino-6-oxoheptanedioate <=> meso-2,6-Diaminoheptanedioate. meso-2,6-Diaminoheptanedioate + NADP+ + H2O <=> L-2-Amino-6-oxoheptanedioate + Ammonia + NADPH + H+ (R02755, EC 1.4.1.16). Catalysed by diaminopimelate dehydrogenase: K6V25_20390.
* meso-2,6-Diaminoheptanedioate => UDP-N-acetylmuramoyl-L-alanyl-gamma-D-glutamyl-meso-2,6-diaminopimelate. ATP + UDP-N-acetylmuramoyl-L-alanyl-D-glutamate + meso-2,6-Diaminoheptanedioate <=> ADP + Orthophosphate + UDP-N-acetylmuramoyl-L-alanyl-gamma-D-glutamyl-meso-2,6-diaminopimelate (R02788, EC 6.3.2.13). Catalysed by UDP-N-acetylmuramoyl-L-alanyl-D-glutamate--2,6-diaminopimelate ligase: K6V25_05545.
* UDP-N-acetylmuramoyl-L-alanyl-gamma-D-glutamyl-meso-2,6-diaminopimelate => UDP-N-acetylmuramoyl-L-alanyl-D-glutamyl-6-carboxy-L-lysyl-D-alanyl-D-alanine. ATP + UDP-N-acetylmuramoyl-L-alanyl-gamma-D-glutamyl-meso-2,6-diaminopimelate + D-Alanyl-D-alanine <=> ADP + Orthophosphate + UDP-N-acetylmuramoyl-L-alanyl-D-glutamyl-6-carboxy-L-lysyl-D-alanyl-D-alanine (R04617, EC 6.3.2.10). Catalysed by Alr-MurF fusion protein: K6V25_08160; UDP-N-acetylmuramoyl-tripeptide--D-alanyl-D-alanine ligase: K6V25_06125.
* L-Homoserine <=> L-Aspartate 4-semialdehyde. L-Homoserine + NAD+ <=> L-Aspartate 4-semialdehyde + NADH + H+ (R01773, EC 1.1.1.3). Catalysed by bifunctional aspartokinase / homoserine dehydrogenase 1: thrA.
* L-Homoserine <=> L-Aspartate 4-semialdehyde. L-Homoserine + NADP+ <=> L-Aspartate 4-semialdehyde + NADPH + H+ (R01775, EC 1.1.1.3). Catalysed by bifunctional aspartokinase / homoserine dehydrogenase 1: thrA.

Modules complete in this genome:
* Lysine biosynthesis, DAP dehydrogenase pathway, aspartate => lysine (M00526)
* Lysine biosynthesis, DAP aminotransferase pathway, aspartate => lysine (M00527)
